Organism: Calamus simplicifolius
Source: MapMan bin assignment (PLAZA 5.0)

Genes assigned to this bin (13):
CALSI_Maker00044346, CALSI_Maker00001478, CALSI_Maker00003435, CALSI_Maker00038538, CALSI_Maker00038537, CALSI_Maker00046629, CALSI_Maker00047708, CALSI_Maker00016978, CALSI_Maker00044350, CALSI_Maker00047058, CALSI_Maker00011210, CALSI_Maker00039760, CALSI_Maker00025576

MapMan bin: Lipid metabolism > lipid degradation > triacylglycerol lipase activities > diacyl-/triacylglycerol lipase activities > lipase (OBL)
Identifier: 5.7.1.2.3
Parent bin: Lipid metabolism > lipid degradation > triacylglycerol lipase activities > diacyl-/triacylglycerol lipase activities
